Organism: Oryza sativa ssp. indica
Source: MapMan bin assignment (PLAZA 5.0)

Genes assigned to this bin (9):
OsR498G0100943000.01, OsR498G0101948700.01, OsR498G0102283700.01, OsR498G0511004700.01, OsR498G0511222000.01, OsR498G0816228700.01, OsR498G0917532300.01, OsR498G1120288600.01, OsR498G1221787500.01

MapMan bin: Redox homeostasis > controlled reactive oxygen generation > NADPH-oxidase (Rboh)
Identifier: 10.1.1
Parent bin: Redox homeostasis > controlled reactive oxygen generation
